Organism: Mus musculus (translated from human by orthology)
Evidence: text mining, prediction, high-throughput screens or automatic expansion of pathway diagrams; not curated as such by hand

Text-mined or predicted regulation:
Transcription factors without a cited paper, each regulates transcription of [this gene product]: Ctcf, E2f4, Esr1, Foxa1, Gata2, Mitf, Spi1, Tal1, Tp53 [PAZAR, DoRothEA confidence D]

Target: Cd200
Identifier: Q80VX2